Organism: Aquifex aeolicus VF5, genome GCF_000008625.1 (Aquificota); 7 of 11 orthologous groups of one pathway present.

- ThiC, 4-amino-2-methyl-5-hydroxymethylpyrimidine (HMP) synthase ThiC (COG0422; EC 4.1.99.17): AQ_RS04705 (WP_010880761.1, 457 aa)
  5-amino-1-(5-phospho-beta-D-ribosyl)imidazole + S-adenosyl-L-methionine = 4-amino-2-methyl-5-(phosphooxymethyl)pyrimidine + CO + 5'-deoxyadenosine + formate + L-methionine + 3 H(+)
- ThiD, Hydroxymethylpyrimidine/phosphomethylpyrimidine kinase (COG0351; EC 2.7.1.49;EC 2.7.4.7): AQ_RS07685 (WP_010881277.1, 255 aa)
  4-amino-5-hydroxymethyl-2-methylpyrimidine + ATP = 4-amino-2-methyl-5-(phosphooxymethyl)pyrimidine + ADP + H(+); 4-amino-2-methyl-5-(phosphooxymethyl)pyrimidine + ATP = 4-amino-2-methyl-5-(diphosphooxymethyl)pyrimidine + ADP
- ThiS, Sulfur carrier protein ThiS (COG2104): AQ_RS09000 (WP_024015109.1, 69 aa)
- ThiE, Thiamine monophosphate synthase (COG0352; EC 2.5.1.3): AQ_RS02280 (WP_010880331.1, 215 aa), AQ_RS05385 (WP_010880880.1, 186 aa)
  (1) 2-[(2R,5Z)-2-carboxy-4-methylthiazol-5(2H)-ylidene]ethyl phosphate + 4-amino-2-methyl-5-(diphosphooxymethyl)pyrimidine + 2 H(+) = thiamine phosphate + CO2 + diphosphate. (2) 2-(2-carboxy-4-methylthiazol-5-yl)ethyl phosphate + 4-amino-2-methyl-5-(diphosphooxymethyl)pyrimidine + 2 H(+) = thiamine phosphate + CO2 + diphosphate. (3) 4-methyl-5-(2-phosphooxyethyl)-thiazole + 4-amino-2-methyl-5-(diphosphooxymethyl)pyrimidine + H(+) = thiamine phosphate + diphosphate
- ThiG, Thiazole synthase ThiGH, ThiG subunit (COG2022; EC 2.8.1.10): AQ_RS08550 (WP_010881431.1, 267 aa)
  [ThiS sulfur-carrier protein]-C-terminal-Gly-aminoethanethioate + 2-iminoacetate + 1-deoxy-D-xylulose 5-phosphate = [ThiS sulfur-carrier protein]-C-terminal Gly-Gly + 2-[(2R,5Z)-2-carboxy-4-methylthiazol-5(2H)-ylidene]ethyl phosphate + 2 H2O + H(+)
- ThiH, 2-iminoacetate synthase ThiH (COG1060; EC 4.1.99.19): AQ_RS02620 (WP_010880386.1, 371 aa), AQ_RS03105 (WP_010880478.1, 361 aa)
  L-tyrosine + S-adenosyl-L-methionine + NADPH = 2-iminoacetate + 4-methylphenol + 5'-deoxyadenosine + L-methionine + NADP(+)
- ThiL, Thiamine monophosphate kinase (COG0611; EC 2.7.4.16): AQ_RS08305 (WP_010881388.1, 306 aa)
  thiamine phosphate + ATP = thiamine diphosphate + ADP
Not found in this genome: ThiI (COG0301), ThiM (COG2145), ThiN (COG1564), ThiR (COG1992)

Pathway or system: Thiamine biosynthesis.
